Organism: Alistipes communis. Proteins placed by automatic annotation (unreviewed entries).

Sub-pathway: phosphatidylethanolamine from CDP-diacylglycerol
Step 2 of 2: phosphatidylserine decarboxylase (EC 4.1.1.65). Genes: psd (A5CBH24_01510, A0A3D3YJ09)
  a 1,2-diacyl-sn-glycero-3-phospho-L-serine + H(+) = a 1,2-diacyl-sn-glycero-3-phosphoethanolamine + CO2 [RHEA:20828]

Pathway: phosphatidylethanolamine biosynthesis (phospholipid metabolism) in Alistipes communis.
